Acetyl-CoA biosynthesis in Flintibacter hominis

Class: Metabolic intermediate biosynthesis. Proteins placed by automatic annotation (unreviewed entries).

Sub-pathway: acetyl-CoA from acetate
Step 1 of 2: acetate kinase (EC 2.7.2.1). Genes: ackA (H8S11_02955, A0A8J6IXA0)
  acetate + ATP = acetyl phosphate + ADP [RHEA:11352]
